Hexose metabolism in Paracellulophaga tyrosinoxydans

Class: Carbohydrate metabolism. Proteins placed by automatic annotation (unreviewed entries).

Other members. Genes: SAMN05660703_2937 (A0A1W2CFR5)
